Fatty acid biosynthesis in Marinobacter flavimaris

Class: Lipid metabolism. Proteins placed by automatic annotation (unreviewed entries).

Member: enoyl-[acyl-carrier-protein] reductase (NADH) (EC 1.3.1.9). Genes: DXI23_04160 (A0A3D8H801)
  a 2,3-saturated acyl-[ACP] + NAD(+) = a (2E)-enoyl-[ACP] + NADH + H(+) [RHEA:10240]
Member: beta-ketoacyl-[acyl-carrier-protein] synthase III (EC 2.3.1.180). Genes: fabH (DXI23_15360, A0A3D8H0H9)
  malonyl-[ACP] + acetyl-CoA + H(+) = 3-oxobutanoyl-[ACP] + CO2 + CoA [RHEA:12080]
Member: 3-hydroxyacyl-[acyl-carrier-protein] dehydratase (EC 4.2.1.59). Genes: DXI23_11000 (A0A3D8H314)
  a (3R)-hydroxyacyl-[ACP] = a (2E)-enoyl-[ACP] + H2O [RHEA:13097]
Member: 3-oxoacyl-[acyl-carrier-protein] reductase (EC 1.1.1.100). Genes: fabG (DXI23_09860, A0A3D8H2F0), DXI23_02480 (A0A3D8H758)
  a (3R)-hydroxyacyl-[ACP] + NADP(+) = a 3-oxoacyl-[ACP] + NADPH + H(+) [RHEA:17397]
Member: beta-ketoacyl-[acyl-carrier-protein] synthase I (EC 2.3.1.41). Genes: DXI23_18265 (A0A3D8GY66), DXI23_11005 (A0A3D8H3V5)
  a fatty acyl-[ACP] + malonyl-[ACP] + H(+) = a 3-oxoacyl-[ACP] + holo-[ACP] + CO2 [RHEA:22836]
  (3Z)-decenoyl-[ACP] + malonyl-[ACP] + H(+) = 3-oxo-(5Z)-dodecenoyl-[ACP] + holo-[ACP] + CO2 [RHEA:54940]
Member: beta-ketoacyl-[acyl-carrier-protein] synthase I (EC 2.3.1.41); beta-ketoacyl-[acyl-carrier-protein] synthase II (EC 2.3.1.179). Genes: fabF (DXI23_02490, A0A3D8H8D5)
  a fatty acyl-[ACP] + malonyl-[ACP] + H(+) = a 3-oxoacyl-[ACP] + holo-[ACP] + CO2 [RHEA:22836]
  (9Z)-hexadecenoyl-[ACP] + malonyl-[ACP] + H(+) = 3-oxo-(11Z)-octadecenoyl-[ACP] + holo-[ACP] + CO2 [RHEA:55040]
Other members. Genes: DXI23_12105 (A0A3D8H1B2), acpP (DXI23_02485, A0A3D8H762)
